Organism: Malus domestica
Source: MapMan bin assignment (PLAZA 5.0)

Genes assigned to this bin (3):
- MD03G1169700
- MD11G1186900
- MD11G1196400

MapMan bin: RNA processing > RNA 5'-end capping > CBP80-CBP20 mRNA Cap-Binding complex (CBC) > component CBP80
Identifier: 16.1.3.1
Parent bin: RNA processing > RNA 5'-end capping > CBP80-CBP20 mRNA Cap-Binding complex (CBC)
